Triacylglycerol biosynthesis in Psychrobacter aquaticus CMS 56

Class: Glycerolipid metabolism. Proteins placed by automatic annotation (unreviewed entries).

Member: diacylglycerol O-acyltransferase (EC 2.3.1.20). Genes: M917_1827 (U4T9Z4)
  an acyl-CoA + a 1,2-diacyl-sn-glycerol = a triacyl-sn-glycerol + CoA [RHEA:10868]
